Organism: Lotus japonicus
Source: MapMan bin assignment (PLAZA 5.0)

Genes assigned to this bin (2):
- Lj2g0022342
- Lj5g0026217

MapMan bin: Protein modification > S-nitrosylation > protein-S-nitrosothiol reductase (TRX5)
Identifier: 18.7.2
Parent bin: Protein modification > S-nitrosylation
